Organism: Rattus norvegicus
Category: Metabolite Pathway / Disease
Propagated by homology from SMP0000235

Description
Short Chain Acyl CoA Dehydrogenase Deficiency (SCAD Deficiency) is caused by mutation in the gene encoding short-chain acyl-CoA dehydrogenase, an enzyme which normally breaks down short chain fatty acids. SCADD causes accumulation of ammonia in blood; butyrylcarnitine(C4) in plasma; adipic acid, butyrylglycine, ethylmalonic acid; hexanoylglycine and methylsuccinic acid in urine. Symptoms include hypoglycemia, hypotonia, microcephaly, failure to thrive, lactic acidosis, peripheral neuropathy, and vomiting.

Proteins
Medium-chain specific acyl-CoA dehydrogenase, mitochondrial (Acadm, P08503); Long-chain specific acyl-CoA dehydrogenase, mitochondrial (Acadl, P15650); Acetyl-CoA acetyltransferase, mitochondrial (Acat1, P17764); Short-chain specific acyl-CoA dehydrogenase, mitochondrial (Acads, P15651); Short/branched chain specific acyl-CoA dehydrogenase, mitochondrial (Acadsb, P70584); Very long-chain specific acyl-CoA dehydrogenase, mitochondrial (Acadvl, P45953); Enoyl-CoA hydratase, mitochondrial (Echs1, P14604); Trifunctional enzyme subunit beta, mitochondrial (Hadhb, Q60587); Trifunctional enzyme subunit alpha, mitochondrial (Hadha, Q5BIZ5); Carnitine O-palmitoyltransferase 1, liver isoform (Cpt1a, Q6IMZ4); 3-ketoacyl-CoA thiolase, mitochondrial (Acaa2, P13437); Long-chain-fatty-acid--CoA ligase ACSBG2 (Acsbg2, A1L1K7); Carnitine O-palmitoyltransferase 1, brain isoform (Cpt1c, F1LN46)

Metabolites
(2E)-Decenoyl-CoA; (2E)-Hexadecenoyl-CoA; (2E)-Hexenoyl-CoA; (2E)-Octenoyl-CoA; (2E)-Tetradecenoyl-CoA; 3-Hydroxybutyryl-CoA; 3-Hydroxydecanoyl-CoA; 3-Hydroxydodecanoyl-CoA; 3-Hydroxyhexadecanoyl-CoA; 3-Hydroxyhexanoyl-CoA; 3-Hydroxyoctanoyl-CoA; 3-Hydroxytetradecanoyl-CoA; 3-Oxodecanoyl-CoA; 3-Oxododecanoyl-CoA; 3-Oxohexadecanoyl-CoA; 3-Oxohexanoyl-CoA; 3-Oxooctanoyl-CoA; 3-Oxotetradecanoyl-CoA; Acetoacetyl-CoA; Acetyl-CoA; Adenosine monophosphate; Adenosine triphosphate; Butyryl-CoA; Carbon dioxide; Coenzyme A; Crotonoyl-CoA; Decanoyl-CoA; Glutaryl-CoA; Hexanoyl-CoA; Hydrogen Ion; L-Carnitine; L-Palmitoylcarnitine; Lauroyl-CoA; NAD; NADH; Octanoyl-CoA; Palmitic acid; Palmityl-CoA; Pyrophosphate; Reduced electron-transfer flavoprotein; Tetradecanoyl-CoA; Water; electron-transfer flavoprotein

Steps
1. Octanoyl-CoA + electron-transfer flavoprotein => Reduced electron-transfer flavoprotein + (2E)-Octenoyl-CoA; enzyme: Medium-chain specific acyl-CoA dehydrogenase, mitochondrial (Acadm), Long-chain specific acyl-CoA dehydrogenase, mitochondrial (Acadl); EC 1.3.8.8; in Mitochondrial Matrix
2. electron-transfer flavoprotein + Decanoyl-CoA => (2E)-Decenoyl-CoA + Reduced electron-transfer flavoprotein; enzyme: Long-chain specific acyl-CoA dehydrogenase, mitochondrial (Acadl), Medium-chain specific acyl-CoA dehydrogenase, mitochondrial (Acadm); EC 1.3.8.8; in Mitochondrial Matrix
3. 3-Hydroxydodecanoyl-CoA => Water + (2E)-Tetradecenoyl-CoA; enzyme: Enoyl-CoA hydratase, mitochondrial (Echs1); EC 4.2.1.17; in Mitochondrial Matrix
4. Lauroyl-CoA + electron-transfer flavoprotein => Reduced electron-transfer flavoprotein + (2E)-Tetradecenoyl-CoA; enzyme: Long-chain specific acyl-CoA dehydrogenase, mitochondrial (Acadl), Medium-chain specific acyl-CoA dehydrogenase, mitochondrial (Acadm); EC 1.3.8.8; in Mitochondrial Matrix
5. Tetradecanoyl-CoA + electron-transfer flavoprotein => Reduced electron-transfer flavoprotein + (2E)-Tetradecenoyl-CoA; enzyme: Medium-chain specific acyl-CoA dehydrogenase, mitochondrial (Acadm), Long-chain specific acyl-CoA dehydrogenase, mitochondrial (Acadl); EC 1.3.8.8; in Mitochondrial Matrix
6. 3-Hydroxybutyryl-CoA + NAD <=> Acetoacetyl-CoA + NADH + Hydrogen Ion; enzyme: Trifunctional enzyme, mitochondrial (Hadha, Hadhb); in Mitochondrial Matrix
7. Glutaryl-CoA => Crotonoyl-CoA + Carbon dioxide; enzyme: Glutaryl-CoA dehydrogenase, mitochondrial (Acads); EC 1.3.8.6; in Mitochondrial Matrix
8. 2 Acetyl-CoA <=> Acetoacetyl-CoA + Coenzyme A; enzyme: Acetyl-CoA acetyltransferase, mitochondrial (Acat1); EC 2.3.1.9; in Mitochondrial Matrix
9. 3-Hydroxybutyryl-CoA <=> Crotonoyl-CoA + Water; enzyme: Enoyl-CoA hydratase, mitochondrial (Echs1); EC 4.2.1.17; in Mitochondrial Matrix
10. electron-transfer flavoprotein + Butyryl-CoA <=> Crotonoyl-CoA + Reduced electron-transfer flavoprotein; enzyme: Medium-chain specific acyl-CoA dehydrogenase, mitochondrial (Acadm), Long-chain specific acyl-CoA dehydrogenase, mitochondrial (Acadl), Short/branched chain specific acyl-CoA dehydrogenase, mitochondrial (Acadsb); EC 1.3.8.8; in Mitochondrial Matrix
11. Acetyl-CoA + Butyryl-CoA => 3-Oxohexanoyl-CoA + Coenzyme A; enzyme: Acetyl-CoA acyltransferase (Acaa2); EC 2.3.1.16; in Mitochondrial Matrix
12. 3-Hydroxyhexanoyl-CoA + NAD <=> 3-Oxohexanoyl-CoA + NADH + Hydrogen Ion; enzyme: Trifunctional enzyme, mitochondrial (Hadha, Hadhb); in Mitochondrial Matrix
13. 3-Hydroxyhexanoyl-CoA <=> Water + (2E)-Hexenoyl-CoA; enzyme: Enoyl-CoA hydratase, mitochondrial (Echs1); EC 4.2.1.17; in Mitochondrial Matrix
14. Hexanoyl-CoA + electron-transfer flavoprotein => Reduced electron-transfer flavoprotein + (2E)-Hexenoyl-CoA; enzyme: Short/branched chain specific acyl-CoA dehydrogenase, mitochondrial (Acadsb), Short-chain specific acyl-CoA dehydrogenase, mitochondrial (Acads), Long-chain specific acyl-CoA dehydrogenase, mitochondrial (Acadl), Medium-chain specific acyl-CoA dehydrogenase, mitochondrial (Acadm); EC 1.3.8.8; in Mitochondrial Matrix
15. Acetyl-CoA + Hexanoyl-CoA <=> Coenzyme A + 3-Oxooctanoyl-CoA; enzyme: Acetyl-CoA acyltransferase (Acaa2); EC 2.3.1.16; in Mitochondrial Matrix
16. 3-Hydroxyoctanoyl-CoA + NAD <=> NADH + 3-Oxooctanoyl-CoA + Hydrogen Ion; enzyme: Trifunctional enzyme, mitochondrial (Hadha, Hadhb); in Mitochondrial Matrix
17. 3-Hydroxyoctanoyl-CoA <=> Water + (2E)-Octenoyl-CoA; enzyme: Enoyl-CoA hydratase, mitochondrial (Echs1); EC 4.2.1.17; in Mitochondrial Matrix
18. Acetyl-CoA + Octanoyl-CoA <=> Coenzyme A + 3-Oxodecanoyl-CoA; enzyme: Acetyl-CoA acyltransferase (Acaa2); EC 2.3.1.16; in Mitochondrial Matrix
19. NAD + 3-Hydroxydecanoyl-CoA <=> 3-Oxodecanoyl-CoA + NADH + Hydrogen Ion; enzyme: Trifunctional enzyme, mitochondrial (Hadha, Hadhb); in Mitochondrial Matrix
20. 3-Hydroxydecanoyl-CoA <=> (2E)-Decenoyl-CoA + Water; enzyme: Enoyl-CoA hydratase, mitochondrial (Echs1); EC 4.2.1.17; in Mitochondrial Matrix
21. Acetyl-CoA + Decanoyl-CoA => Coenzyme A + 3-Oxododecanoyl-CoA; enzyme: Acetyl-CoA acyltransferase (Acaa2); EC 2.3.1.16; in Mitochondrial Matrix
22. 3-Hydroxydodecanoyl-CoA + NAD <=> 3-Oxododecanoyl-CoA + NADH + Hydrogen Ion; enzyme: Trifunctional enzyme, mitochondrial (Hadha, Hadhb); in Mitochondrial Matrix
23. Lauroyl-CoA + Acetyl-CoA => 3-Oxotetradecanoyl-CoA + Coenzyme A; enzyme: Acetyl-CoA acyltransferase (Acaa2); EC 2.3.1.16; in Mitochondrial Matrix
24. 3-Hydroxytetradecanoyl-CoA + NAD <=> 3-Oxotetradecanoyl-CoA + NADH + Hydrogen Ion; enzyme: Trifunctional enzyme, mitochondrial (Hadha, Hadhb); in Mitochondrial Matrix
25. 3-Hydroxytetradecanoyl-CoA <=> Water + (2E)-Tetradecenoyl-CoA; enzyme: Enoyl-CoA hydratase, mitochondrial (Echs1); EC 4.2.1.17; in Mitochondrial Matrix
26. Coenzyme A + Palmitic acid + Adenosine triphosphate => Adenosine monophosphate + Palmityl-CoA + Pyrophosphate; enzyme: Long-chain-fatty-acid--CoA ligase ACSBG2 (Acsbg2); EC 6.2.1.3; in Mitochondrial Outer Membrane
27. electron-transfer flavoprotein [Mitochondrial Inner Membrane] + Palmityl-CoA [Mitochondrial Inner Membrane] => (2E)-Hexadecenoyl-CoA [Mitochondrial Matrix] + Reduced electron-transfer flavoprotein [Mitochondrial Matrix]; enzyme: Very long-chain specific acyl-CoA dehydrogenase, mitochondrial (Acadvl) in Mitochondrial Inner Membrane, Long-chain specific acyl-CoA dehydrogenase, mitochondrial (Acadl) in Mitochondrial Matrix, Medium-chain specific acyl-CoA dehydrogenase, mitochondrial (Acadm) in Mitochondrial Matrix; EC 1.3.8.9
28. L-Carnitine + Palmityl-CoA <=> L-Palmitoylcarnitine + Coenzyme A; enzyme: Carnitine O-palmitoyltransferase 1, brain isoform (Cpt1c), Carnitine O-palmitoyltransferase 1 (Cpt1a) in Mitochondrial Outer Membrane; EC 2.3.1.21; in Mitochondrial Inner Membrane
29. Transport: L-Palmitoylcarnitine [Cytoplasm] => L-Palmitoylcarnitine [Mitochondrial Matrix]
30. Acetyl-CoA + Tetradecanoyl-CoA <=> Coenzyme A + 3-Oxohexadecanoyl-CoA; enzyme: Acetyl-CoA acyltransferase (Acaa2); EC 2.3.1.16; in Mitochondrial Matrix
31. 3-Hydroxyhexadecanoyl-CoA + NAD <=> 3-Oxohexadecanoyl-CoA + NADH + Hydrogen Ion; enzyme: Trifunctional enzyme, mitochondrial (Hadha, Hadhb); in Mitochondrial Matrix
32. 3-Hydroxyhexadecanoyl-CoA <=> (2E)-Hexadecenoyl-CoA + Water; enzyme: Enoyl-CoA hydratase, mitochondrial (Echs1); EC 4.2.1.17; in Mitochondrial Matrix

Linked pathways
Glycerolipid Metabolism (SMP0000039) via Palmitic acid; Fatty Acid Elongation in Mitochondria (SMP0000054) via Palmitic acid; Phospholipid Biosynthesis (SMP0000025) via Palmitic acid

References
PMID 21938826, PMID 2355018, PMID 9136891, PMID 1869564, PMID 2806264, PMID 15489334, PMID 7883013, PMID 8253773, PMID 1730633, PMID 3038520, PMID 16476568, PMID 8449948, PMID 2341402, PMID 17478130, PMID 8973631

Pathway: Short-Chain Acyl-CoA Dehydrogenase Deficiency (SCAD Deficiency) (SMP0120740, PW122000)